Glycine and Serine Metabolism in Nocardia seriolae EM150506
Subsystem of EMBL GEMs Nocardia seriolae EM150506, a genome-scale metabolic model of Nocardia seriolae EM150506. It holds 10 reactions and 11 genes.
The model file names no subsystems; reactions are grouped by the subsystem or pathway that their identifiers have in BiGG, VMH, KEGG or MetaCyc, so a group may be only a fragment of its pathway.

1. D-serine dehydrogenase (DSERDHr)
   NADP+ + D-Serine <=> 2-Aminomalonate semialdehyde + H+ + NADPH  (cytosol)
   Genes: ABD336_RS13700 [WP_033087822_1]

2. L-serine dehydrogenase (LSERDHr), EC 1.1.1.276
   NADP+ + L-Serine <=> 2-Aminomalonate semialdehyde + H+ + NADPH  (cytosol)
   Genes: ABD336_RS13700 [WP_033087822_1]

3. Glycerate kinase (GLYCK2), EC 2.7.1.31
   ATP + (R)-Glycerate => D-Glycerate 2-phosphate + ADP + H+  (cytosol)
   Genes: WP_071343473.1

4. Phosphoglycerate dehydrogenase (PGCD), EC 1.1.1.95
   3-Phospho-D-glycerate + NAD+ => 3-Phosphohydroxypyruvate + H+ + NADH  (cytosol)
   Genes: serA [WP_033090363_1]

5. Phosphoserine transaminase (PSERT), EC 2.6.1.52
   3-Phosphohydroxypyruvate + L-Glutamate => 2-Oxoglutarate + O-Phospho-L-serine  (cytosol)
   Genes: serC [WP_033085495_1]

6. Phosphoserine phosphatase (L-serine) (PSP_L), EC 3.1.3.3
   H2O + O-Phospho-L-serine => Phosphate + L-Serine  (cytosol)
   Genes: serB [WP_045440214_1] or WP_081985899.1

7. Glycine hydroxymethyltransferase, reversible (GHMT2r), EC 2.1.2.1
   L-Serine + 5,6,7,8-Tetrahydrofolate <=> Glycine + H2O + 5,10-Methylenetetrahydrofolate  (cytosol)
   Genes: WP_083414837.1

8. Glycine C-acetyltransferase (GLYAT), EC 2.3.1.37
   Acetyl-CoA + Glycine <=> L-2-Amino-3-oxobutanoate + CoA  (cytosol)
   Genes: WP_071343701.1

9. L-serine deaminase (SERD_L), EC 4.3.1.19
   L-Serine => Ammonium + Pyruvate  (cytosol)
   Genes: ABD336_RS26080 [WP_033085429_1] or ABD336_RS03255 [WP_033090023_1]

10. L-threonine dehydrogenase (THRD), EC 1.1.1.103
   NAD+ + L-Threonine => L-2-Amino-3-oxobutanoate + H+ + NADH  (cytosol)
   Genes: WP_083415026.1

Genes: ABD336_RS13700, WP_083414837.1, WP_071343701.1, WP_071343473.1, serA, serC, serB, WP_081985899.1, ABD336_RS26080, ABD336_RS03255, WP_083415026.1